# Redox homeostasis > enzymatic reactive oxygen scavenging > superoxide dismutase activities > copper/zinc superoxide dismutase (CSD)

Organism: Magnolia biondii
Source: MapMan bin assignment (PLAZA 5.0)

Genes assigned to this bin (6):
- MBI19_g46718_MAGBIO
- MBI19_g04674_MAGBIO
- MBI10_g18062_MAGBIO
- MBI04_g09710_MAGBIO
- MBI18_g08827_MAGBIO
- MBI02_g40081_MAGBIO

Identifier: 10.2.1.3
Parent bin: Redox homeostasis > enzymatic reactive oxygen scavenging > superoxide dismutase activities
